# Vesicle trafficking > post-Golgi trafficking > vesicle tethering > HOPS/CORVET tethering complexes > CORVET-specific component VPS3

Organism: Utricularia gibba
Source: MapMan bin assignment (PLAZA 5.0)

Genes assigned to this bin (1):
- unitig_747.g21990

Identifier: 22.3.4.9.7
Parent bin: Vesicle trafficking > post-Golgi trafficking > vesicle tethering > HOPS/CORVET tethering complexes
